FoF1-type ATP synthase in Bacillus anthracis Ames

Genome GCF_000007845.1 (Bacilli); 9 of 12 orthologous groups present.

- AtpA, FoF1-type ATP synthase, alpha subunit (COG0056; EC 7.1.2.2): BA_RS26155 (WP_000027518.1, 502 aa)
  ATP + H2O + 4 H(+)(in) = ADP + phosphate + 5 H(+)(out)
- AtpD, FoF1-type ATP synthase, beta subunit (COG0055; EC 7.1.2.2): BA_RS26145 (WP_001032600.1, 469 aa)
  ATP + H2O + 4 H(+)(in) = ADP + phosphate + 5 H(+)(out)
- AtpG, FoF1-type ATP synthase, gamma subunit (COG0224; EC 7.1.2.2): BA_RS26150 (WP_000157696.1, 286 aa)
  ATP + H2O + 4 H(+)(in) = ADP + phosphate + 5 H(+)(out)
- AtpH, FoF1-type ATP synthase, delta subunit (COG0712; EC 7.1.2.2): BA_RS26160 (WP_000064678.1, 180 aa)
  ATP + H2O + 4 H(+)(in) = ADP + phosphate + 5 H(+)(out)
- AtpC, FoF1-type ATP synthase, epsilon subunit (COG0355; EC 7.1.2.2): BA_RS26140 (WP_000847214.1, 133 aa)
  ATP + H2O + 4 H(+)(in) = ADP + phosphate + 5 H(+)(out)
- AtpB, FoF1-type ATP synthase, membrane subunit a (COG0356; EC 7.1.2.2): BA_RS26175 (WP_000399877.1, 239 aa)
  ATP + H2O + 4 H(+)(in) = ADP + phosphate + 5 H(+)(out)
- AtpF, FoF1-type ATP synthase, membrane subunit b or b' (COG0711; EC 7.1.2.2): BA_RS26165 (WP_001142616.1, 168 aa)
  ATP + H2O + 4 H(+)(in) = ADP + phosphate + 5 H(+)(out)
- AtpE, FoF1-type ATP synthase, membrane subunit c/Archaeal/vacuolar-type H+-ATPase, subunit K (COG0636; EC 7.1.2.2): BA_RS26170 (WP_000052064.1, 72 aa)
  ATP + H2O + 4 H(+)(in) = ADP + phosphate + 5 H(+)(out)
- AtpZ, FoF1-type ATP synthase AtpZ/Atp1/AtpQ subunit, putative Ca2+/Mg2+ transporter (COG5336; EC 7.1.2.2): BA_RS26185 (WP_001171223.1, 74 aa)
  ATP + H2O + 4 H(+)(in) = ADP + phosphate + 5 H(+)(out)
Not found in this genome: AtpI (COG3312), Atp1 (COG5756), AtpR (COG5757)
